β-alanine biosynthesis II

Organism: Zea mays CML69
Source: MaizeGDB_E2P2_CML69 E2P2 pathway table (computationally predicted pathway/genome database)

Identifier: PWY-3941
Synonyms: β-alanine biosynthesis from proprionate
Pathway class: β Alanine Biosynthesis
Evidence in the reference record: curator inference

Summary (from the reference record of this pathway):
General information: The existence of a biosynthetic pathway from propionate leading to the formation of β-alanine has been shown to exist in bacteria and plants [PMID 13905315]. In several plants, the synthesis of β-alanine from propionate has been shown by radiotracer ([14C]-propionate) experiments [PMID 13905315]. The exact intermediate steps of the biosynthesis are uncertain and almost no enzyme information is available for this pathway at the time of this review.

Reaction steps:
1. coenzyme A + propanoate + ATP => propanoyl-CoA + diphosphate + AMP (EC 6.2.1.17; PROPIONATE--COA-LIGASE-RXN)
   enzyme: propionate--CoA ligase, encoded by Zm00020ab316330
2. propanoyl-CoA + an oxidized electron-transfer flavoprotein + H+ => acryloyl-CoA + a reduced electron-transfer flavoprotein (EC 1.3.8.1; PROPCOASYN-RXN)
   no enzyme is linked to this step in the database
3. acryloyl-CoA + H2O <=> 3-hydroxypropanoyl-CoA (EC 4.2.1.116; RXN-6383)
   enzyme: 3-hydroxypropionyl-CoA dehydratase, encoded by Zm00020ab252630
4. 3-hydroxypropanoyl-CoA + H2O => H+ + 3-hydroxypropanoate + coenzyme A (EC 3.1.2.4; RXN-6384)
   enzyme: 3-hydroxyisobutyryl-CoA hydrolase, encoded by Zm00020ab023230, Zm00020ab116800, Zm00020ab154920, Zm00020ab322870, Zm00020ab391390, Zm00020ab415950
5. 3-hydroxypropanoate + NAD+ => 3-oxopropanoate + NADH + H+ (EC 1.1.1.59; 3-HYDROXYPROPIONATE-DEHYDROGENASE-RXN)
   no enzyme is linked to this step in the database
6. 3-oxopropanoate + L-alanine => β-alanine + pyruvate (EC 2.6.1.18; 2.6.1.18-RXN)
   no enzyme is linked to this step in the database

Genes (8): Zm00020ab316330, Zm00020ab252630, Zm00020ab023230, Zm00020ab116800, Zm00020ab154920, Zm00020ab322870, Zm00020ab391390, Zm00020ab415950
